# External stimuli response > gravity > sensing and signalling > ubiquitin protein ligase (SGR9)

Organism: Miscanthus sinensis
Source: MapMan bin assignment (PLAZA 5.0)

Genes assigned to this bin (1):
- Misin17G138400

Identifier: 26.3.1.1
Parent bin: External stimuli response > gravity > sensing and signalling
